2834113.3 (emmamglass/ProbioticsAndWomensHealth): Limonene and pinene degradation
Organism: Alistipes montrealensis
3 reactions and 3 genes.
The model file names no subsystems; reactions are grouped by the subsystem or pathway that their identifiers have in BiGG, VMH, KEGG or MetaCyc, so a group may be only a fragment of its pathway.
Identifiers like ash:AL1_16690 are KEGG genes, often of other species, which seem to stand in for this genome's matching genes.

reaction | equation | compartment | EC | gene rule | PMID
Perillyl-alcohol:NAD+ oxidoreductase | Perillyl alcohol + NAD <=> Perillaldehyde + NADH + H+ | cytosol | 1.1.1.144 | ag:AAC25032 | -
Aldehyde:NAD+ oxidoreductase | H2O + NAD + Perillaldehyde <=> Perillic acid + NADH + 2 H+ | cytosol | 1.2.1.3 | ash:AL1_16690 | -
4-isopropenyl-7-methyloxepan-2-one lactonohydrolase | (4S,7R)-4-Isopropenyl-7-methyl-2-oxo-oxepanone + H2O => (3S)-6-Hydroxy-3-isopropenyl-heptanoate + H+ | cytosol | 3.1.1.83 | lmoi:VV02_08280 | -

Genes: ag:AAC25032, lmoi:VV02_08280, ash:AL1_16690